Protein modification > targeting peptide maturation > mitochondrion > targeting peptid degrading peptidase (PreP)
Arabidopsis thaliana, MapMan bin assignment (PLAZA 5.0)

Identifier: 18.11.2.6
Parent bin: Protein modification > targeting peptide maturation > mitochondrion

Genes assigned to this bin (2):
- PREP1 (presequence protease 1)
- PREP2 (presequence protease 2)
